L-isoleucine biosynthesis in Streptococcus sinensis

Class: Amino-acid biosynthesis. Proteins placed by automatic annotation (unreviewed entries).

Sub-pathway: 2-oxobutanoate from L-threonine
Step 1 of 1: threonine ammonia-lyase (EC 4.3.1.19). Genes: ilvA (SSIN_0845, A0A0A0DH91)
  L-threonine = 2-oxobutanoate + NH4(+) [RHEA:22108]

Sub-pathway: L-isoleucine from 2-oxobutanoate
Step 1 of 4: acetolactate synthase (EC 2.2.1.6). Genes: SSIN_0843 (A0A0A0DHS9), SSIN_0842 (A0A0A0DKD3)
  2 pyruvate + H(+) = (2S)-2-acetolactate + CO2 [RHEA:25249]
Step 2 of 4: ketol-acid reductoisomerase (NADP(+)) (EC 1.1.1.86); ketol-acid reductoisomerase [NAD(P)(+)] (EC 1.1.1.383). Genes: ilvC (SSIN_0844, A0A0A0DH55)
  (2R)-2,3-dihydroxy-3-methylbutanoate + NADP(+) = (2S)-2-acetolactate + NADPH + H(+) [RHEA:22068]
  (2R,3R)-2,3-dihydroxy-3-methylpentanoate + NADP(+) = (S)-2-ethyl-2-hydroxy-3-oxobutanoate + NADPH + H(+) [RHEA:13493]
Step 3 of 4: dihydroxy-acid dehydratase (EC 4.2.1.9). Genes: ilvD (SSIN_1854, A0A0A0DED7)
  (2R,3R)-2,3-dihydroxy-3-methylpentanoate = (S)-3-methyl-2-oxopentanoate + H2O [RHEA:27694]
  (2R)-2,3-dihydroxy-3-methylbutanoate = 3-methyl-2-oxobutanoate + H2O [RHEA:24809]
Step 4 of 4: branched-chain-amino-acid transaminase (EC 2.6.1.42). Genes: SSIN_0941 (A0A0A0DF18)
  L-isoleucine + 2-oxoglutarate = (S)-3-methyl-2-oxopentanoate + L-glutamate [RHEA:24801]
  L-valine + 2-oxoglutarate = 3-methyl-2-oxobutanoate + L-glutamate [RHEA:24813]
  L-leucine + 2-oxoglutarate = 4-methyl-2-oxopentanoate + L-glutamate [RHEA:18321]
